Glutathione metabolism - Mycolicibacter terrae
KEGG pathway mter00480
Organism: Mycolicibacter terrae (Prokaryotes > Bacteria > Actinomycetota > Mycolicibacter)
The steps and any description are KEGG's general ones. This genome's genes are matched to them by orthology.
Class: Metabolism > Metabolism of other amino acids

[Reactions]
* L-Glutamate => gamma-L-Glutamyl-L-cysteine. ATP + L-Glutamate + L-Cysteine <=> ADP + Orthophosphate + gamma-L-Glutamyl-L-cysteine (R00894, EC 6.3.2.2). Catalysed by glutamate---cysteine ligase: gshA (4434518_03931); glutamate---cysteine ligase / carboxylate-amine ligase: ybdK (4434518_00409).
* 5-Oxoproline => L-Glutamate. ATP + 5-Oxoproline + 2 H2O <=> ADP + Orthophosphate + L-Glutamate (R00251, EC 3.5.2.9). Catalysed by 5-oxoprolinase (ATP-hydrolysing): oplA (4434518_00235).
* Glutathione => Glutathione disulfide. Hydrogen peroxide + 2 Glutathione <=> Glutathione disulfide + 2 H2O (R00274, EC 1.11.1.9). Catalysed by glutathione peroxidase: bsaA (4434518_03558).
* Cys-Gly => Glycine + L-Cysteine. Cys-Gly + H2O <=> L-Cysteine + Glycine (R00899, EC 3.4.11.1, 3.4.11.2). Catalysed by leucyl aminopeptidase: pepB (4434518_01616); aminopeptidase N: pepN (4434518_01337).
* R-S-Cysteinylglycine => S-Substituted L-cysteine + Glycine. R-S-Cysteinylglycine + H2O <=> S-Substituted L-cysteine + Glycine (R04951, EC 3.4.11.1, 3.4.11.2). Catalysed by leucyl aminopeptidase: pepB; aminopeptidase N: pepN.
* NADP+ => NADPH. Isocitrate + NADP+ <=> 2-Oxoglutarate + CO2 + NADPH + H+ (R00267, EC 1.1.1.42). Catalysed by isocitrate dehydrogenase: icd2 (4434518_03174).
* NADP+ => NADPH. 6-Phospho-D-gluconate + NADP+ <=> D-Ribulose 5-phosphate + CO2 + NADPH + H+ (R01528, EC 1.1.1.44). Catalysed by 6-phosphogluconate dehydrogenase: gnd1 (4434518_01889), gnd2 (4434518_01928).
* NADP+ => NADPH. beta-D-Glucose 6-phosphate + NADP+ <=> D-Glucono-1,5-lactone 6-phosphate + NADPH + H+ (R02736, EC 1.1.1.363, 1.1.1.49). Catalysed by glucose-6-phosphate 1-dehydrogenase: zwf1 (4434518_01927), zwf2 (4434518_02188).
